Organism: Syntrophus aciditrophicus SB. Proteins placed by automatic annotation (unreviewed entries).

Sub-pathway: L-histidine from 5-phospho-alpha-D-ribose 1-diphosphate
Step 1 of 9: ATP phosphoribosyltransferase (EC 2.4.2.17). Genes: SYN_03109 (Q2LVF3)
  1-(5-phospho-beta-D-ribosyl)-ATP + diphosphate = 5-phospho-alpha-D-ribose 1-diphosphate + ATP [RHEA:18473]
Step 5 of 9: imidazole glycerol-phosphate synthase (EC 4.3.2.10). Genes: hisF (SYN_01451, Q2LTH2), hisF (SYN_01684, Q2LXS1)
  5-[(5-phospho-1-deoxy-D-ribulos-1-ylimino)methylamino]-1-(5-phospho-beta-D-ribosyl)imidazole-4-carboxamide + L-glutamine = D-erythro-1-(imidazol-4-yl)glycerol 3-phosphate + 5-amino-1-(5-phospho-beta-D-ribosyl)imidazole-4-carboxamide + L-glutamate + H(+) [RHEA:24793]
Step 5 of 9: imidazole glycerol-phosphate synthase (EC 4.3.2.10); glutaminase (EC 3.5.1.2). Genes: hisH (SYN_01683, Q2LXS0)
  5-[(5-phospho-1-deoxy-D-ribulos-1-ylimino)methylamino]-1-(5-phospho-beta-D-ribosyl)imidazole-4-carboxamide + L-glutamine = D-erythro-1-(imidazol-4-yl)glycerol 3-phosphate + 5-amino-1-(5-phospho-beta-D-ribosyl)imidazole-4-carboxamide + L-glutamate + H(+) [RHEA:24793]
  L-glutamine + H2O = L-glutamate + NH4(+) [RHEA:15889]
Step 9 of 9: histidinol dehydrogenase (EC 1.1.1.23). Genes: hisD (SYN_01792, Q2LWV2)
  L-histidinol + 2 NAD(+) + H2O = L-histidine + 2 NADH + 3 H(+) [RHEA:20641]

Pathway: L-histidine biosynthesis (amino-acid biosynthesis) in Syntrophus aciditrophicus SB.
